# Protein biosynthesis > organelle machinery > translation termination > peptide chain release factor (PrfA)

Organism: Brassica rapa
Source: MapMan bin assignment (PLAZA 5.0)

Genes assigned to this bin (3):
- BraA09t40885Z
- BraA04t15765Z
- BraA05t19081Z

Identifier: 17.7.5.1
Parent bin: Protein biosynthesis > organelle machinery > translation termination
